PDIA5
Organism: Homo sapiens
Evidence: text mining, prediction, high-throughput screens or automatic expansion of pathway diagrams; not curated as such by hand
Identifier: Q14554
Protein name: Protein disulfide-isomerase A5

Text-mined or predicted regulation:
- Transcription factors without a cited paper, each regulates transcription of PDIA5: CEBPA, CTCF, E2F4, EGR1, ETS1, FOS, FOXA1, GATA2, GATA3, HNF4A, MITF, STAT1, TFAP2C, VDR [PAZAR, DoRothEA confidence D]; FLI1 [ARACNe-GTEx, ReMap, DoRothEA confidence C]; KLF9, SIX2, TWIST1 [ReMap, DoRothEA confidence D]; RUNX1 [ARACNe-GTEx, PAZAR, DoRothEA confidence D]